Chorismate biosynthesis in Mangrovicoccus algicola

Class: Metabolic intermediate biosynthesis. Proteins placed by automatic annotation (unreviewed entries).

Sub-pathway: chorismate from D-erythrose 4-phosphate and phosphoenolpyruvate
Step 2 of 7: 3-dehydroquinate synthase (EC 4.2.3.4). Genes: aroB (ICN82_09805, A0A8J6YYR8)
  7-phospho-2-dehydro-3-deoxy-D-arabino-heptonate = 3-dehydroquinate + phosphate [RHEA:21968]
Step 3 of 7: 3-dehydroquinate dehydratase (EC 4.2.1.10). Genes: aroQ (ICN82_05875, A0A8J6YXQ3)
  3-dehydroquinate = 3-dehydroshikimate + H2O [RHEA:21096]
Step 4 of 7: shikimate dehydrogenase (NADP(+)) (EC 1.1.1.25). Genes: aroE (ICN82_15320, A0A8J6YXG2), aroE (ICN82_08670, A0A8J6YXI8)
  shikimate + NADP(+) = 3-dehydroshikimate + NADPH + H(+) [RHEA:17737]
Step 5 of 7: shikimate kinase (EC 2.7.1.71). Genes: aroK (ICN82_09800, A0A8J6Z926)
  shikimate + ATP = 3-phosphoshikimate + ADP + H(+) [RHEA:13121]
Step 6 of 7: 3-phosphoshikimate 1-carboxyvinyltransferase (EC 2.5.1.19). Genes: aroA (ICN82_13365, A0A8J6Z765)
  3-phosphoshikimate + phosphoenolpyruvate = 5-O-(1-carboxyvinyl)-3-phosphoshikimate + phosphate [RHEA:21256]
Step 7 of 7: chorismate synthase (EC 4.2.3.5). Genes: aroC (ICN82_08800, A0A8J7CHK7)
  5-O-(1-carboxyvinyl)-3-phosphoshikimate = chorismate + phosphate [RHEA:21020]
